7-cyano-7-deazaguanine biosynthesis in Micromonospora halophytica

Class: Purine metabolism. Proteins placed by automatic annotation (unreviewed entries).

Member: 6-carboxytetrahydropterin synthase (EC 4.1.2.50). Genes: GA0070560_104287 (A0A1C5HJL9)
  7,8-dihydroneopterin 3'-triphosphate + H2O = 6-carboxy-5,6,7,8-tetrahydropterin + triphosphate + acetaldehyde + 2 H(+) [RHEA:27966]
